Fatty acid beta-oxidation in Sphingobium amiense

Class: Lipid metabolism. Proteins placed by automatic annotation (unreviewed entries).

Member: 3-hydroxyacyl-CoA dehydrogenase (EC 1.1.1.35). Genes: SAMIE_1006320 (A0A494VZ35), SAMIE_1015920 (A0A494W1L6)
  a (3S)-3-hydroxyacyl-CoA + NAD(+) = a 3-oxoacyl-CoA + NADH + H(+) [RHEA:22432]
